Fatty acid biosynthesis in Xanthomonas hortorum pv. vitians

Class: Lipid metabolism. Proteins placed by automatic annotation (unreviewed entries).

Member: enoyl-[acyl-carrier-protein] reductase (NADH) (EC 1.3.1.9); trans-2-enoyl-CoA reductase (NAD(+)) (EC 1.3.1.44). Genes: fabV (CFBP498_05940, A0A6V7BRZ3)
  a 2,3-saturated acyl-[ACP] + NAD(+) = a (2E)-enoyl-[ACP] + NADH + H(+) [RHEA:10240]
  a 2,3-saturated acyl-CoA + NAD(+) = a (2E)-enoyl-CoA + NADH + H(+) [RHEA:18177]
Member: beta-ketoacyl-[acyl-carrier-protein] synthase III (EC 2.3.1.180). Genes: fabH_1 (CFBP498_19730, A0A6V7D5M2)
  malonyl-[ACP] + acetyl-CoA + H(+) = 3-oxobutanoyl-[ACP] + CO2 + CoA [RHEA:12080]
Member: 3-hydroxyacyl-[acyl-carrier-protein] dehydratase (EC 4.2.1.59); trans-2-decenoyl-[acyl-carrier-protein] isomerase (EC 5.3.3.14). Genes: fabA (CFBP498_14400, A0A6V7CKA6)
  a (3R)-hydroxyacyl-[ACP] = a (2E)-enoyl-[ACP] + H2O [RHEA:13097]
  (3R)-hydroxydecanoyl-[ACP] = (2E)-decenoyl-[ACP] + H2O [RHEA:41860]
  (2E)-decenoyl-[ACP] = (3Z)-decenoyl-[ACP] [RHEA:23568]
Member: 3-oxoacyl-[acyl-carrier-protein] reductase (EC 1.1.1.100). Genes: fabG_4 (CFBP498_19760, A0A6V7D3N7)
  a (3R)-hydroxyacyl-[ACP] + NADP(+) = a 3-oxoacyl-[ACP] + NADPH + H(+) [RHEA:17397]
Member: beta-ketoacyl-[acyl-carrier-protein] synthase I (EC 2.3.1.41). Genes: fabB (CFBP498_14390, A0A6V7CK59)
  a fatty acyl-[ACP] + malonyl-[ACP] + H(+) = a 3-oxoacyl-[ACP] + holo-[ACP] + CO2 [RHEA:22836]
  (3Z)-decenoyl-[ACP] + malonyl-[ACP] + H(+) = 3-oxo-(5Z)-dodecenoyl-[ACP] + holo-[ACP] + CO2 [RHEA:54940]
Member: beta-ketoacyl-[acyl-carrier-protein] synthase I (EC 2.3.1.41); beta-ketoacyl-[acyl-carrier-protein] synthase II (EC 2.3.1.179). Genes: fabF_2 (CFBP498_19780, A0A6V7D363)
  a fatty acyl-[ACP] + malonyl-[ACP] + H(+) = a 3-oxoacyl-[ACP] + holo-[ACP] + CO2 [RHEA:22836]
  (9Z)-hexadecenoyl-[ACP] + malonyl-[ACP] + H(+) = 3-oxo-(11Z)-octadecenoyl-[ACP] + holo-[ACP] + CO2 [RHEA:55040]
Other members. Genes: accB (CFBP498_01330, A0A6V7BA60), fabF_1 (CFBP498_10140, A0A6V7C7C6), acpP (CFBP498_19770, A0A6V7D3L5)
